Transport in Aeromonas bestiarum (part 2 of 2)
Subsystem of Aeromonas_bestiarum_S6_bc6__testmultiplegenomes_RAST_fbamodel_SEED_model (TheMEMOLab/SalmonMicrobialGenomeAtlas_SMGA), a genome-scale metabolic model of Aeromonas bestiarum. It holds 163 reactions and 258 genes.
The model file names no subsystems; reactions are grouped by the subsystem or pathway that their identifiers have in BiGG, VMH, KEGG or MetaCyc, so a group may be only a fragment of its pathway.

73. ATP phosphohydrolase disaccharide importing (rxn05608_c0), EC 3.6.3.18
   H2O [cytosol_0] + ATP [cytosol_0] + Amylotriose [extracellular_0] => ADP [cytosol_0] + Phosphate [cytosol_0] + H+ [cytosol_0] + Amylotriose [cytosol_0]
   Genes: Aeromonas_bestiarum_S6_bc6__testmultiplegenomes.RAST.CDS.119 or Aeromonas_bestiarum_S6_bc6__testmultiplegenomes.RAST.CDS.1967

74. Heme transport via ABC system (rxn05148_c0)
   H2O [cytosol_0] + ATP [cytosol_0] + Heme [extracellular_0] => ADP [cytosol_0] + Phosphate [cytosol_0] + Heme [cytosol_0] + H+ [cytosol_0]
   Genes: Aeromonas_bestiarum_S6_bc6__testmultiplegenomes.RAST.CDS.350 or Aeromonas_bestiarum_S6_bc6__testmultiplegenomes.RAST.CDS.351 or Aeromonas_bestiarum_S6_bc6__testmultiplegenomes.RAST.CDS.349 or Aeromonas_bestiarum_S6_bc6__testmultiplegenomes.RAST.CDS.352

75. D alanine transport via proton symport (rxn05494_c0), EC 2.A.3.1.-
   H+ [extracellular_0] + D-Alanine [extracellular_0] <=> H+ [cytosol_0] + D-Alanine [cytosol_0]
   Genes: Aeromonas_bestiarum_S6_bc6__testmultiplegenomes.RAST.CDS.2411

76. K plus importing ATPase (rxn08762_c0), EC 3.6.3.10, 3.6.3.12, 7.2.2.d
   H2O [cytosol_0] + ATP [cytosol_0] + K+ [extracellular_0] => ADP [cytosol_0] + Phosphate [cytosol_0] + H+ [cytosol_0] + K+ [cytosol_0]
   Genes: Aeromonas_bestiarum_S6_bc6__testmultiplegenomes.RAST.CDS.3674 or Aeromonas_bestiarum_S6_bc6__testmultiplegenomes.RAST.CDS.3673 or Aeromonas_bestiarum_S6_bc6__testmultiplegenomes.RAST.CDS.3675

77. iron (II) transport via diffusion (extracellular to periplasm) (rxn08475_c0)
   Fe2+ [cytosol_0] <=> Fe2+ [extracellular_0]
   Genes: Aeromonas_bestiarum_S6_bc6__testmultiplegenomes.RAST.CDS.690

78. Maltose-ABC transport (rxn05170_c0), EC 3.6.3.18, 3.6.3.19, 3.A.1.1.-
   H2O [cytosol_0] + ATP [cytosol_0] + Maltose [extracellular_0] => ADP [cytosol_0] + Phosphate [cytosol_0] + H+ [cytosol_0] + Maltose [cytosol_0]
   Genes: Aeromonas_bestiarum_S6_bc6__testmultiplegenomes.RAST.CDS.1970 or Aeromonas_bestiarum_S6_bc6__testmultiplegenomes.RAST.CDS.3317 or Aeromonas_bestiarum_S6_bc6__testmultiplegenomes.RAST.CDS.119 or Aeromonas_bestiarum_S6_bc6__testmultiplegenomes.RAST.CDS.1969 or Aeromonas_bestiarum_S6_bc6__testmultiplegenomes.RAST.CDS.3316 or Aeromonas_bestiarum_S6_bc6__testmultiplegenomes.RAST.CDS.1967 or Aeromonas_bestiarum_S6_bc6__testmultiplegenomes.RAST.CDS.1968

79. Glycine betaine transport via ABC system (rxn05181_c0), EC 3.A.1.12.-
   H2O [cytosol_0] + ATP [cytosol_0] + BET [extracellular_0] => ADP [cytosol_0] + Phosphate [cytosol_0] + H+ [cytosol_0] + BET [cytosol_0]
   Genes: Aeromonas_bestiarum_S6_bc6__testmultiplegenomes.RAST.CDS.4592 or Aeromonas_bestiarum_S6_bc6__testmultiplegenomes.RAST.CDS.4590 or Aeromonas_bestiarum_S6_bc6__testmultiplegenomes.RAST.CDS.4591

80. Glycine betaine transport via proton symport reversible (rxn05579_c0), EC 2.A.1.6.-
   H+ [extracellular_0] + BET [extracellular_0] <=> H+ [cytosol_0] + BET [cytosol_0]
   Genes: Aeromonas_bestiarum_S6_bc6__testmultiplegenomes.RAST.CDS.3986

81. Alanine Sodium symporter (rxn05215_c0)
   L-Alanine [extracellular_0] + Na+ [extracellular_0] => L-Alanine [cytosol_0] + Na+ [cytosol_0]
   Genes: Aeromonas_bestiarum_S6_bc6__testmultiplegenomes.RAST.CDS.2411

82. D galactarte transport via proton symport reversible (rxn05565_c0), EC 2.A.3.1.-
   H+ [extracellular_0] + D-Mucic acid [extracellular_0] <=> H+ [cytosol_0] + D-Mucic acid [cytosol_0]
   Genes: Aeromonas_bestiarum_S6_bc6__testmultiplegenomes.RAST.CDS.1080 or Aeromonas_bestiarum_S6_bc6__testmultiplegenomes.RAST.CDS.3907

83. L-tryptophan transport in via proton symport (rxn05663_c0), EC 2.A.3.1.-
   L-Tryptophan [extracellular_0] + H+ [extracellular_0] <=> L-Tryptophan [cytosol_0] + H+ [cytosol_0]
   Genes: (Aeromonas_bestiarum_S6_bc6__testmultiplegenomes.RAST.CDS.3569 or Aeromonas_bestiarum_S6_bc6__testmultiplegenomes.RAST.CDS.3566) or Aeromonas_bestiarum_S6_bc6__testmultiplegenomes.RAST.CDS.743

84. sulfate transporting ATPase (rxn05153_c0), EC 3.6.3.25
   H2O [cytosol_0] + ATP [cytosol_0] + Sulfate [extracellular_0] => ADP [cytosol_0] + Phosphate [cytosol_0] + Sulfate [cytosol_0] + H+ [cytosol_0]
   Genes: (Aeromonas_bestiarum_S6_bc6__testmultiplegenomes.RAST.CDS.3033 and Aeromonas_bestiarum_S6_bc6__testmultiplegenomes.RAST.CDS.3035 and Aeromonas_bestiarum_S6_bc6__testmultiplegenomes.RAST.CDS.3037 and Aeromonas_bestiarum_S6_bc6__testmultiplegenomes.RAST.CDS.3034) or Aeromonas_bestiarum_S6_bc6__testmultiplegenomes.RAST.CDS.175

85. ATP phosphohydrolase ferric ion transporting (rxn05195_c0), EC 3.6.3.30, 7.2.2.e
   H2O [cytosol_0] + ATP [cytosol_0] + fe3 [extracellular_0] => ADP [cytosol_0] + Phosphate [cytosol_0] + H+ [cytosol_0] + fe3 [cytosol_0]
   Genes: unknown gene

86. Tetradecanoate transport via proton symport (rxn10163_c0)
   H+ [extracellular_0] + Myristic acid [extracellular_0] <=> H+ [cytosol_0] + Myristic acid [cytosol_0]
   Genes: Aeromonas_bestiarum_S6_bc6__testmultiplegenomes.RAST.CDS.1339 or Aeromonas_bestiarum_S6_bc6__testmultiplegenomes.RAST.CDS.1338

87. D glucarate transport via proton symport reversible (rxn05572_c0), EC 2.A.3.1.-
   H+ [extracellular_0] + D-Glucarate [extracellular_0] <=> H+ [cytosol_0] + D-Glucarate [cytosol_0]
   Genes: Aeromonas_bestiarum_S6_bc6__testmultiplegenomes.RAST.CDS.3907 or Aeromonas_bestiarum_S6_bc6__testmultiplegenomes.RAST.CDS.1080

88. manganese transport in via proton symport (rxn05618_c0), EC 2.A.55.-.-
   Mn2+ [extracellular_0] + H+ [extracellular_0] => Mn2+ [cytosol_0] + H+ [cytosol_0]
   Genes: Aeromonas_bestiarum_S6_bc6__testmultiplegenomes.RAST.CDS.2923

89. cobalt (Co+2) transport via diffusion (extracellular to periplasm) (rxn08241_c0)
   Co2+ [cytosol_0] <=> Co2+ [extracellular_0]
   Genes: Aeromonas_bestiarum_S6_bc6__testmultiplegenomes.RAST.CDS.4127 or Aeromonas_bestiarum_S6_bc6__testmultiplegenomes.RAST.CDS.965

90. L-methionine S-oxide transport via ABC system (rxn05613_c0)
   H2O [cytosol_0] + ATP [cytosol_0] + L-Methionine S-oxide [extracellular_0] => ADP [cytosol_0] + Phosphate [cytosol_0] + H+ [cytosol_0] + L-Methionine S-oxide [cytosol_0]
   Genes: Aeromonas_bestiarum_S6_bc6__testmultiplegenomes.RAST.CDS.2709 and (Aeromonas_bestiarum_S6_bc6__testmultiplegenomes.RAST.CDS.292 or Aeromonas_bestiarum_S6_bc6__testmultiplegenomes.RAST.CDS.294) and (Aeromonas_bestiarum_S6_bc6__testmultiplegenomes.RAST.CDS.756 or Aeromonas_bestiarum_S6_bc6__testmultiplegenomes.RAST.CDS.2710)

91. Mercury (Hg+2) ABC transporter (periplasm) (rxn08715_c0)
   H2O [cytosol_0] + ATP [cytosol_0] + Hg2+ [cytosol_0] => ADP [cytosol_0] + Phosphate [cytosol_0] + H+ [cytosol_0] + Hg2+ [extracellular_0]
   Genes: Aeromonas_bestiarum_S6_bc6__testmultiplegenomes.RAST.CDS.3521 or Aeromonas_bestiarum_S6_bc6__testmultiplegenomes.RAST.CDS.3010

92. D-malate transport in via proton symport (rxn05603_c0)
   H+ [extracellular_0] + D-Malate [extracellular_0] <=> H+ [cytosol_0] + D-Malate [cytosol_0]
   Genes: Aeromonas_bestiarum_S6_bc6__testmultiplegenomes.RAST.CDS.2418 or Aeromonas_bestiarum_S6_bc6__testmultiplegenomes.RAST.CDS.1639

93. Fe(III)dicitrate-ABC transport (rxn05189_c0), EC 3.6.3.34, 7.2.2.r
   H2O [cytosol_0] + ATP [cytosol_0] + Fe(III)dicitrate [extracellular_0] => ADP [cytosol_0] + Phosphate [cytosol_0] + H+ [cytosol_0] + Fe(III)dicitrate [cytosol_0]
   Genes: Aeromonas_bestiarum_S6_bc6__testmultiplegenomes.RAST.CDS.1125

94. ATP phosphohydrolase polar amino acid importing (rxn05154_c0), EC 3.6.3.21, 3.A.1.3.-
   H2O [cytosol_0] + ATP [cytosol_0] + L-Arginine [extracellular_0] => ADP [cytosol_0] + Phosphate [cytosol_0] + L-Arginine [cytosol_0] + H+ [cytosol_0]
   Genes: Aeromonas_bestiarum_S6_bc6__testmultiplegenomes.RAST.CDS.2979 or Aeromonas_bestiarum_S6_bc6__testmultiplegenomes.RAST.CDS.2981 or Aeromonas_bestiarum_S6_bc6__testmultiplegenomes.RAST.CDS.2978 or Aeromonas_bestiarum_S6_bc6__testmultiplegenomes.RAST.CDS.1949 or Aeromonas_bestiarum_S6_bc6__testmultiplegenomes.RAST.CDS.2980

95. arginine/ornithine antiporter (periplasm) (rxn08153_c0)
   L-Arginine [extracellular_0] + Ornithine [cytosol_0] <=> L-Arginine [cytosol_0] + Ornithine [extracellular_0]
   Genes: Aeromonas_bestiarum_S6_bc6__testmultiplegenomes.RAST.CDS.4135 or Aeromonas_bestiarum_S6_bc6__testmultiplegenomes.RAST.CDS.867 or Aeromonas_bestiarum_S6_bc6__testmultiplegenomes.RAST.CDS.1045 or Aeromonas_bestiarum_S6_bc6__testmultiplegenomes.RAST.CDS.3410 or Aeromonas_bestiarum_S6_bc6__testmultiplegenomes.RAST.CDS.1415 or Aeromonas_bestiarum_S6_bc6__testmultiplegenomes.RAST.CDS.614

96. ARGt2 (rxn05303_c0)
   L-Arginine [extracellular_0] + H+ [extracellular_0] <=> L-Arginine [cytosol_0] + H+ [cytosol_0]
   Genes: unknown gene

97. ornithine transport via ABC system (rxn05156_c0), EC 3.6.3.21
   H2O [cytosol_0] + ATP [cytosol_0] + Ornithine [extracellular_0] => ADP [cytosol_0] + Phosphate [cytosol_0] + Ornithine [cytosol_0] + H+ [cytosol_0]
   Genes: Aeromonas_bestiarum_S6_bc6__testmultiplegenomes.RAST.CDS.1949 or Aeromonas_bestiarum_S6_bc6__testmultiplegenomes.RAST.CDS.1948

98. monosaccharide transporting ATPase (rxn05160_c0), EC 3.6.3.17
   H2O [cytosol_0] + ATP [cytosol_0] + D-Ribose [extracellular_0] => ADP [cytosol_0] + Phosphate [cytosol_0] + H+ [cytosol_0] + D-Ribose [cytosol_0]
   Genes: Aeromonas_bestiarum_S6_bc6__testmultiplegenomes.RAST.CDS.1215 or Aeromonas_bestiarum_S6_bc6__testmultiplegenomes.RAST.CDS.1214 or Aeromonas_bestiarum_S6_bc6__testmultiplegenomes.RAST.CDS.1217 or Aeromonas_bestiarum_S6_bc6__testmultiplegenomes.RAST.CDS.1216

99. Hypoxanthine ion-coupled transport (rxn05201_c0)
   H+ [extracellular_0] + HYXN [extracellular_0] <=> H+ [cytosol_0] + HYXN [cytosol_0]
   Genes: Aeromonas_bestiarum_S6_bc6__testmultiplegenomes.RAST.CDS.1423 or Aeromonas_bestiarum_S6_bc6__testmultiplegenomes.RAST.CDS.3340

100. thiosulfate transport via ABC system (rxn05176_c0), EC 3.6.3.25, 7.3.2.d
   H2O [cytosol_0] + ATP [cytosol_0] + H2S2O3 [extracellular_0] => ADP [cytosol_0] + Phosphate [cytosol_0] + H+ [cytosol_0] + H2S2O3 [cytosol_0]
   Genes: Aeromonas_bestiarum_S6_bc6__testmultiplegenomes.RAST.CDS.3033 or Aeromonas_bestiarum_S6_bc6__testmultiplegenomes.RAST.CDS.3037

101. maltohexaose transport via ABC system (periplasm) (rxn08869_c0)
   H2O [cytosol_0] + ATP [cytosol_0] + Maltohexaose [extracellular_0] => ADP [cytosol_0] + Phosphate [cytosol_0] + H+ [cytosol_0] + Maltohexaose [cytosol_0]
   Genes: Aeromonas_bestiarum_S6_bc6__testmultiplegenomes.RAST.CDS.119 or Aeromonas_bestiarum_S6_bc6__testmultiplegenomes.RAST.CDS.1967

102. TYRt6 (rxn05301_c0), EC 2.A.3.1.-
   H+ [extracellular_0] + L-Tyrosine [extracellular_0] <=> H+ [cytosol_0] + L-Tyrosine [cytosol_0]
   Genes: Aeromonas_bestiarum_S6_bc6__testmultiplegenomes.RAST.CDS.743 or Aeromonas_bestiarum_S6_bc6__testmultiplegenomes.RAST.CDS.1181

103. Vitamin ABC transport (rxn05187_c0)
   H2O [cytosol_0] + ATP [cytosol_0] + Vitamin B12 [extracellular_0] => ADP [cytosol_0] + Phosphate [cytosol_0] + H+ [cytosol_0] + Vitamin B12 [cytosol_0]
   Genes: Aeromonas_bestiarum_S6_bc6__testmultiplegenomes.RAST.CDS.1915 or Aeromonas_bestiarum_S6_bc6__testmultiplegenomes.RAST.CDS.697 or Aeromonas_bestiarum_S6_bc6__testmultiplegenomes.RAST.CDS.698

104. choline transport via proton symport (periplasm) (rxn08213_c0)
   H+ [extracellular_0] + Choline [extracellular_0] <=> H+ [cytosol_0] + Choline [cytosol_0]
   Genes: Aeromonas_bestiarum_S6_bc6__testmultiplegenomes.RAST.CDS.4259

105. Uracil permease (rxn05197_c0), EC 2.A.40.-.-
   H+ [extracellular_0] + Uracil [extracellular_0] <=> H+ [cytosol_0] + Uracil [cytosol_0]
   Genes: Aeromonas_bestiarum_S6_bc6__testmultiplegenomes.RAST.CDS.2308 or Aeromonas_bestiarum_S6_bc6__testmultiplegenomes.RAST.CDS.2308

106. ATP phosphohydrolase polar amino acid importing (rxn05155_c0), EC 3.6.3.21, 7.4.2.1
   H2O [cytosol_0] + ATP [cytosol_0] + L-Glutamine [extracellular_0] => ADP [cytosol_0] + Phosphate [cytosol_0] + L-Glutamine [cytosol_0] + H+ [cytosol_0]
   Genes: Aeromonas_bestiarum_S6_bc6__testmultiplegenomes.RAST.CDS.617 or (Aeromonas_bestiarum_S6_bc6__testmultiplegenomes.RAST.CDS.2857 or Aeromonas_bestiarum_S6_bc6__testmultiplegenomes.RAST.CDS.2856)

107. L-glutamine reversible transport via proton symport (rxn09678_c0)
   H+ [extracellular_0] + L-Glutamine [extracellular_0] <=> L-Glutamine [cytosol_0] + H+ [cytosol_0]
   Genes: unknown gene

108. Octadecanoate transport via proton symport (rxn10161_c0)
   H+ [extracellular_0] + ocdca [extracellular_0] <=> H+ [cytosol_0] + ocdca [cytosol_0]
   Genes: Aeromonas_bestiarum_S6_bc6__testmultiplegenomes.RAST.CDS.1338 or Aeromonas_bestiarum_S6_bc6__testmultiplegenomes.RAST.CDS.1339

109. Methanol diffusion (rxn10570_c0)
   Methanol [extracellular_0] <=> Methanol [cytosol_0]
   Genes: unknown gene

110. Potassium uptake (rxn05206_c0), EC 1.A.1.-.-
   K+ [cytosol_0] => K+ [extracellular_0]
   Genes: Aeromonas_bestiarum_S6_bc6__testmultiplegenomes.RAST.CDS.4052

111. L-rhamnose transport via proton symport (rxn05646_c0)
   H+ [extracellular_0] + L-Rhamnose [extracellular_0] <=> H+ [cytosol_0] + L-Rhamnose [cytosol_0]
   Genes: Aeromonas_bestiarum_S6_bc6__testmultiplegenomes.RAST.CDS.4705

112. thiamine transport via ABC system (rxn05177_c0), EC 7.6.2.p
   H2O [cytosol_0] + ATP [cytosol_0] + Thiamin [extracellular_0] => ADP [cytosol_0] + Phosphate [cytosol_0] + H+ [cytosol_0] + Thiamin [cytosol_0]
   Genes: Aeromonas_bestiarum_S6_bc6__testmultiplegenomes.RAST.CDS.2750 and Aeromonas_bestiarum_S6_bc6__testmultiplegenomes.RAST.CDS.2748 and Aeromonas_bestiarum_S6_bc6__testmultiplegenomes.RAST.CDS.2749

113. Thiamine transporter (rxn09657_c0)
   Thiamin [extracellular_0] + H+ [extracellular_0] <=> Thiamin [cytosol_0] + H+ [cytosol_0]
   Genes: unknown gene

114. PHEt6 (rxn05306_c0), EC 2.A.3.1.-
   L-Phenylalanine [extracellular_0] + H+ [extracellular_0] <=> L-Phenylalanine [cytosol_0] + H+ [cytosol_0]
   Genes: Aeromonas_bestiarum_S6_bc6__testmultiplegenomes.RAST.CDS.743

115. Maltose permease MAL31 (rxn05605_c0), EC 2.A.56.-.-
   H+ [extracellular_0] + L-Malate [extracellular_0] <=> H+ [cytosol_0] + L-Malate [cytosol_0]
   Genes: Aeromonas_bestiarum_S6_bc6__testmultiplegenomes.RAST.CDS.192 or Aeromonas_bestiarum_S6_bc6__testmultiplegenomes.RAST.CDS.2211 or Aeromonas_bestiarum_S6_bc6__testmultiplegenomes.RAST.CDS.2767

116. Fucose 1-phosphate transport via phosphate antiport (rxn10188_c0)
   2 Phosphate [cytosol_0] + L-Fucose 1-phosphate [extracellular_0] <=> 2 Phosphate [extracellular_0] + L-Fucose 1-phosphate [cytosol_0]
   Genes: Aeromonas_bestiarum_S6_bc6__testmultiplegenomes.RAST.CDS.383

117. adenine transport in via proton symport (rxn05491_c0)
   H+ [extracellular_0] + Adenine [extracellular_0] <=> H+ [cytosol_0] + Adenine [cytosol_0]
   Genes: Aeromonas_bestiarum_S6_bc6__testmultiplegenomes.RAST.CDS.2671

118. L-cystine transport via ABC system (rxn10415_c0), EC 3.A.1.3.-
   H2O [cytosol_0] + ATP [cytosol_0] + L-Cystine [extracellular_0] <=> ADP [cytosol_0] + Phosphate [cytosol_0] + H+ [cytosol_0] + L-Cystine [cytosol_0]
   Genes: Aeromonas_bestiarum_S6_bc6__testmultiplegenomes.RAST.CDS.729 or Aeromonas_bestiarum_S6_bc6__testmultiplegenomes.RAST.CDS.728 or Aeromonas_bestiarum_S6_bc6__testmultiplegenomes.RAST.CDS.727

119. ATP phosphohydrolase (disaccharide-importing) (rxn18486_c0), EC 3.6.3.18
   H2O [cytosol_0] + ATP [cytosol_0] + Chitobiose [extracellular_0] => ADP [cytosol_0] + Phosphate [cytosol_0] + H+ [cytosol_0] + Chitobiose [cytosol_0]
   Genes: Aeromonas_bestiarum_S6_bc6__testmultiplegenomes.RAST.CDS.254 or Aeromonas_bestiarum_S6_bc6__testmultiplegenomes.RAST.CDS.258 or Aeromonas_bestiarum_S6_bc6__testmultiplegenomes.RAST.CDS.257 or Aeromonas_bestiarum_S6_bc6__testmultiplegenomes.RAST.CDS.255 or Aeromonas_bestiarum_S6_bc6__testmultiplegenomes.RAST.CDS.256

120. Adenosylcobalamin transport via ABC system (periplasm) (rxn08070_c0), EC 3.6.3.33
   H2O [cytosol_0] + ATP [cytosol_0] + Calomide [extracellular_0] => ADP [cytosol_0] + Phosphate [cytosol_0] + H+ [cytosol_0] + Calomide [cytosol_0]
   Genes: Aeromonas_bestiarum_S6_bc6__testmultiplegenomes.RAST.CDS.697 or Aeromonas_bestiarum_S6_bc6__testmultiplegenomes.RAST.CDS.1915 or Aeromonas_bestiarum_S6_bc6__testmultiplegenomes.RAST.CDS.698

121. D-alanyl-D-alanine (DalaDala) transport via ABC system (periplasm) (rxn08098_c0), EC 3.6.3.23
   H2O [cytosol_0] + ATP [cytosol_0] + Ala-Ala [extracellular_0] => ADP [cytosol_0] + Phosphate [cytosol_0] + H+ [cytosol_0] + Ala-Ala [cytosol_0]
   Genes: Aeromonas_bestiarum_S6_bc6__testmultiplegenomes.RAST.CDS.4647 or Aeromonas_bestiarum_S6_bc6__testmultiplegenomes.RAST.CDS.4644

122. Chlorideproton antiport (rxn08233_c0)
   H+ [cytosol_0] + 2 Cl- [extracellular_0] <=> H+ [extracellular_0] + 2 Cl- [cytosol_0]
   Genes: Aeromonas_bestiarum_S6_bc6__testmultiplegenomes.RAST.CDS.4460

123. Biotin uptake (rxn09693_c0)
   H+ [extracellular_0] + BIOT [extracellular_0] <=> BIOT [cytosol_0] + H+ [cytosol_0]
   Genes: unknown gene

124. riboflavin transport in via proton symport (rxn05645_c0)
   Riboflavin [extracellular_0] + H+ [extracellular_0] <=> H+ [cytosol_0] + Riboflavin [cytosol_0]
   Genes: unknown gene

125. folate transport via proton simport (rxn05255_c0)
   H+ [extracellular_0] + Folate [extracellular_0] <=> H+ [cytosol_0] + Folate [cytosol_0]
   Genes: unknown gene

126. Pyridoxal transport (rxn12666_c0)
   Pyridoxal [extracellular_0] <=> Pyridoxal [cytosol_0]
   Genes: unknown gene

127. L-asparagine transport in via proton symport (rxn05508_c0)
   H+ [extracellular_0] + L-Asparagine [extracellular_0] <=> L-Asparagine [cytosol_0] + H+ [cytosol_0]
   Genes: unknown gene

128. S adenosylmethionine permease SAM3 (rxn09696_c0)
   S-Adenosyl-L-methionine [extracellular_0] + H+ [extracellular_0] <=> H+ [cytosol_0] + S-Adenosyl-L-methionine [cytosol_0]
   Genes: unknown gene

129. L-cysteine reversible transport via proton symport (rxn09690_c0)
   L-Cysteine [extracellular_0] + H+ [extracellular_0] <=> L-Cysteine [cytosol_0] + H+ [cytosol_0]
   Genes: unknown gene

130. glycine transport in/out via proton symport (rxn05582_c0), EC 2.A.3.1.-
   H+ [extracellular_0] + Glycine [extracellular_0] <=> Glycine [cytosol_0] + H+ [cytosol_0]
   Genes: unknown gene

131. Nicotinate transport Plasma membrane (rxn05310_c0)
   Niacin [extracellular_0] <=> Niacin [cytosol_0]
   Genes: unknown gene

132. THRt2 (rxn05300_c0)
   H+ [extracellular_0] + L-Threonine [extracellular_0] <=> H+ [cytosol_0] + L-Threonine [cytosol_0]
   Genes: unknown gene

133. Copper transporting ATPase (rxn05528_c0), EC 3.6.3.-, 3.6.3.4, 3.A.3.-.-
   H2O [cytosol_0] + ATP [cytosol_0] + Cu2+ [cytosol_0] => ADP [cytosol_0] + Phosphate [cytosol_0] + Cu2+ [extracellular_0] + H+ [cytosol_0]
   Genes: Aeromonas_bestiarum_S6_bc6__testmultiplegenomes.RAST.CDS.3521 or Aeromonas_bestiarum_S6_bc6__testmultiplegenomes.RAST.CDS.1226 or Aeromonas_bestiarum_S6_bc6__testmultiplegenomes.RAST.CDS.3010

134. Copper transport via ABC system (rxn10481_c0)
   H2O [cytosol_0] + ATP [cytosol_0] + Cu2+ [extracellular_0] => ADP [cytosol_0] + Phosphate [cytosol_0] + Cu2+ [cytosol_0] + H+ [cytosol_0]
   Genes: Aeromonas_bestiarum_S6_bc6__testmultiplegenomes.RAST.CDS.3010 or Aeromonas_bestiarum_S6_bc6__testmultiplegenomes.RAST.CDS.1226 or Aeromonas_bestiarum_S6_bc6__testmultiplegenomes.RAST.CDS.3521

135. Na plus Proline L symporter (rxn05221_c0)
   L-Proline [extracellular_0] + Na+ [extracellular_0] <=> L-Proline [cytosol_0] + Na+ [cytosol_0]
   Genes: Aeromonas_bestiarum_S6_bc6__testmultiplegenomes.RAST.CDS.4392

136. L-proline transport via diffusion (extracellular to periplasm) (rxn09193_c0)
   L-Proline [cytosol_0] => L-Proline [extracellular_0]
   Genes: Aeromonas_bestiarum_S6_bc6__testmultiplegenomes.RAST.CDS.3986

137. nonpolar amino acid transporting ATPase (rxn05165_c0), EC 3.6.3.22
   H2O [cytosol_0] + ATP [cytosol_0] + L-Proline [extracellular_0] => ADP [cytosol_0] + Phosphate [cytosol_0] + H+ [cytosol_0] + L-Proline [cytosol_0]
   Genes: Aeromonas_bestiarum_S6_bc6__testmultiplegenomes.RAST.CDS.4590 or Aeromonas_bestiarum_S6_bc6__testmultiplegenomes.RAST.CDS.4591 or Aeromonas_bestiarum_S6_bc6__testmultiplegenomes.RAST.CDS.4592

138. L-proline transport in via proton symport (rxn05638_c0)
   H+ [cytosol_0] + L-Proline [cytosol_0] => H+ [extracellular_0] + L-Proline [extracellular_0]
   Genes: Aeromonas_bestiarum_S6_bc6__testmultiplegenomes.RAST.CDS.3986

139. Lysine/Cadaverine antiporter (periplasm) (rxn08187_c0)
   L-Lysine [extracellular_0] + H+ [extracellular_0] + Cadaverine [cytosol_0] <=> L-Lysine [cytosol_0] + H+ [cytosol_0] + Cadaverine [extracellular_0]
   Genes: Aeromonas_bestiarum_S6_bc6__testmultiplegenomes.RAST.CDS.145

140. L lysine transport out via proton antiport reversible (rxn05305_c0)
   L-Lysine [cytosol_0] + H+ [extracellular_0] <=> L-Lysine [extracellular_0] + H+ [cytosol_0]
   Genes: Aeromonas_bestiarum_S6_bc6__testmultiplegenomes.RAST.CDS.3583 or Aeromonas_bestiarum_S6_bc6__testmultiplegenomes.RAST.CDS.3649 or Aeromonas_bestiarum_S6_bc6__testmultiplegenomes.RAST.CDS.4682 or Aeromonas_bestiarum_S6_bc6__testmultiplegenomes.RAST.CDS.3798 or Aeromonas_bestiarum_S6_bc6__testmultiplegenomes.RAST.CDS.434 or Aeromonas_bestiarum_S6_bc6__testmultiplegenomes.RAST.CDS.4383 or Aeromonas_bestiarum_S6_bc6__testmultiplegenomes.RAST.CDS.4382

141. ATP phosphohydrolase polar amino acid importing (rxn05151_c0), EC 3.6.3.21
   H2O [cytosol_0] + ATP [cytosol_0] + L-Lysine [extracellular_0] => ADP [cytosol_0] + Phosphate [cytosol_0] + L-Lysine [cytosol_0] + H+ [cytosol_0]
   Genes: Aeromonas_bestiarum_S6_bc6__testmultiplegenomes.RAST.CDS.1948

142. Na plus glutamate symport (rxn05298_c0)
   L-Glutamate [extracellular_0] + Na+ [extracellular_0] <=> L-Glutamate [cytosol_0] + Na+ [cytosol_0]
   Genes: Aeromonas_bestiarum_S6_bc6__testmultiplegenomes.RAST.CDS.3927 or Aeromonas_bestiarum_S6_bc6__testmultiplegenomes.RAST.CDS.4601

143. GLUt2 (rxn05297_c0)
   L-Glutamate [cytosol_0] + H+ [cytosol_0] => L-Glutamate [extracellular_0] + H+ [extracellular_0]
   Genes: Aeromonas_bestiarum_S6_bc6__testmultiplegenomes.RAST.CDS.1343

144. nonpolar amino acid transporting ATPase (rxn05161_c0), EC 3.6.3.22
   H2O [cytosol_0] + ATP [cytosol_0] + L-Leucine [extracellular_0] => ADP [cytosol_0] + Phosphate [cytosol_0] + H+ [cytosol_0] + L-Leucine [cytosol_0]
   Genes: Aeromonas_bestiarum_S6_bc6__testmultiplegenomes.RAST.CDS.3578 or Aeromonas_bestiarum_S6_bc6__testmultiplegenomes.RAST.CDS.3580 or Aeromonas_bestiarum_S6_bc6__testmultiplegenomes.RAST.CDS.3576 or Aeromonas_bestiarum_S6_bc6__testmultiplegenomes.RAST.CDS.3577 or Aeromonas_bestiarum_S6_bc6__testmultiplegenomes.RAST.CDS.3581

145. L-leucine transport in via proton antiport (vacuolar) (rxn13339_c0)
   H+ [extracellular_0] + L-Leucine [cytosol_0] <=> H+ [cytosol_0] + L-Leucine [extracellular_0]
   Genes: Aeromonas_bestiarum_S6_bc6__testmultiplegenomes.RAST.CDS.152

146. Branched chain amino acid:H+ symporter (Leucine) (rxn05243_c0)
   L-Leucine [extracellular_0] + H+ [extracellular_0] => H+ [cytosol_0] + L-Leucine [cytosol_0]
   Genes: unknown gene

147. nonpolar amino acid transporting ATPase (rxn05219_c0), EC 3.6.3.22
   H2O [cytosol_0] + ATP [cytosol_0] + L-Methionine [extracellular_0] => ADP [cytosol_0] + Phosphate [cytosol_0] + L-Methionine [cytosol_0] + H+ [cytosol_0]
   Genes: ((Aeromonas_bestiarum_S6_bc6__testmultiplegenomes.RAST.CDS.2710 or Aeromonas_bestiarum_S6_bc6__testmultiplegenomes.RAST.CDS.756) and Aeromonas_bestiarum_S6_bc6__testmultiplegenomes.RAST.CDS.2709 and (Aeromonas_bestiarum_S6_bc6__testmultiplegenomes.RAST.CDS.292 or Aeromonas_bestiarum_S6_bc6__testmultiplegenomes.RAST.CDS.294)) or Aeromonas_bestiarum_S6_bc6__testmultiplegenomes.RAST.CDS.2708

148. L-methionine transport out via proton antiport (rxn05615_c0)
   L-Methionine [cytosol_0] + H+ [extracellular_0] <=> L-Methionine [extracellular_0] + H+ [cytosol_0]
   Genes: Aeromonas_bestiarum_S6_bc6__testmultiplegenomes.RAST.CDS.152

149. L-methionine reversible transport via proton symport (rxn09672_c0)
   L-Methionine [extracellular_0] + H+ [extracellular_0] => L-Methionine [cytosol_0] + H+ [cytosol_0]
   Genes: unknown gene

150. zinc transport via ABC system (rxn05150_c0), EC 3.A.1.15.-, 7.2.2.s
   H2O [cytosol_0] + ATP [cytosol_0] + Zn2+ [extracellular_0] => ADP [cytosol_0] + Phosphate [cytosol_0] + Zn2+ [cytosol_0] + H+ [cytosol_0]
   Genes: Aeromonas_bestiarum_S6_bc6__testmultiplegenomes.RAST.CDS.4250 or Aeromonas_bestiarum_S6_bc6__testmultiplegenomes.RAST.CDS.4248 or Aeromonas_bestiarum_S6_bc6__testmultiplegenomes.RAST.CDS.4249

151. ZN2t4 (rxn05315_c0)
   Zn2+ [cytosol_0] + H+ [extracellular_0] + K+ [extracellular_0] <=> Zn2+ [extracellular_0] + H+ [cytosol_0] + K+ [cytosol_0]
   Genes: Aeromonas_bestiarum_S6_bc6__testmultiplegenomes.RAST.CDS.3013

152. spermidine transport via ABC system (rxn05175_c0), EC 3.6.3.31
   H2O [cytosol_0] + ATP [cytosol_0] + Spermidine [extracellular_0] => ADP [cytosol_0] + Phosphate [cytosol_0] + H+ [cytosol_0] + Spermidine [cytosol_0]
   Genes: (Aeromonas_bestiarum_S6_bc6__testmultiplegenomes.RAST.CDS.3467 and Aeromonas_bestiarum_S6_bc6__testmultiplegenomes.RAST.CDS.3466 and Aeromonas_bestiarum_S6_bc6__testmultiplegenomes.RAST.CDS.3465) or Aeromonas_bestiarum_S6_bc6__testmultiplegenomes.RAST.CDS.4162 or Aeromonas_bestiarum_S6_bc6__testmultiplegenomes.RAST.CDS.4165 or Aeromonas_bestiarum_S6_bc6__testmultiplegenomes.RAST.CDS.4164 or Aeromonas_bestiarum_S6_bc6__testmultiplegenomes.RAST.CDS.4163

153. spermidine transport in via proton antiport (rxn05652_c0)
   H+ [extracellular_0] + Spermidine [cytosol_0] <=> H+ [cytosol_0] + Spermidine [extracellular_0]
   Genes: Aeromonas_bestiarum_S6_bc6__testmultiplegenomes.RAST.CDS.4452 or Aeromonas_bestiarum_S6_bc6__testmultiplegenomes.RAST.CDS.4451

154. Pantothenate sodium symporter (periplasm) (rxn09165_c0)
   PAN [extracellular_0] + Na+ [extracellular_0] <=> PAN [cytosol_0] + Na+ [cytosol_0]
   Genes: Aeromonas_bestiarum_S6_bc6__testmultiplegenomes.RAST.CDS.4616

155. Pantothenate reversible transport via proton symport (rxn05308_c0)
   H+ [cytosol_0] + PAN [cytosol_0] => PAN [extracellular_0] + H+ [extracellular_0]
   Genes: unknown gene

156. Mg2 plus importing ATPase (rxn08924_c0), EC 3.6.3.2, 7.2.2.m
   H2O [cytosol_0] + ATP [cytosol_0] + Mg [extracellular_0] => ADP [cytosol_0] + Phosphate [cytosol_0] + H+ [cytosol_0] + Mg [cytosol_0]
   Genes: unknown gene

157. magnesium transport in/out via permease (no H+) (rxn05616_c0), EC 1.A.35.-.-
   Mg [cytosol_0] <=> Mg [extracellular_0]
   Genes: Aeromonas_bestiarum_S6_bc6__testmultiplegenomes.RAST.CDS.965 or Aeromonas_bestiarum_S6_bc6__testmultiplegenomes.RAST.CDS.4127

158. nonpolar amino acid transporting ATPase (rxn05179_c0), EC 3.6.3.22
   H2O [cytosol_0] + ATP [cytosol_0] + L-Isoleucine [extracellular_0] => ADP [cytosol_0] + Phosphate [cytosol_0] + H+ [cytosol_0] + L-Isoleucine [cytosol_0]
   Genes: Aeromonas_bestiarum_S6_bc6__testmultiplegenomes.RAST.CDS.3578 or Aeromonas_bestiarum_S6_bc6__testmultiplegenomes.RAST.CDS.3580 or Aeromonas_bestiarum_S6_bc6__testmultiplegenomes.RAST.CDS.3576 or Aeromonas_bestiarum_S6_bc6__testmultiplegenomes.RAST.CDS.3577 or Aeromonas_bestiarum_S6_bc6__testmultiplegenomes.RAST.CDS.3581

159. L-isoleucine transport in via proton antiport (vacuolar) (rxn13321_c0)
   H+ [extracellular_0] + L-Isoleucine [cytosol_0] <=> H+ [cytosol_0] + L-Isoleucine [extracellular_0]
   Genes: Aeromonas_bestiarum_S6_bc6__testmultiplegenomes.RAST.CDS.152

160. Branched chain amino acid:H+ symporter (Isoleucine) (rxn05244_c0)
   L-Isoleucine [extracellular_0] + H+ [extracellular_0] => H+ [cytosol_0] + L-Isoleucine [cytosol_0]
   Genes: unknown gene

161. nonpolar amino acid transporting ATPase (rxn05168_c0), EC 3.6.3.22
   H2O [cytosol_0] + ATP [cytosol_0] + L-Valine [extracellular_0] => ADP [cytosol_0] + Phosphate [cytosol_0] + H+ [cytosol_0] + L-Valine [cytosol_0]
   Genes: Aeromonas_bestiarum_S6_bc6__testmultiplegenomes.RAST.CDS.3578 or Aeromonas_bestiarum_S6_bc6__testmultiplegenomes.RAST.CDS.3580 or Aeromonas_bestiarum_S6_bc6__testmultiplegenomes.RAST.CDS.3576 or Aeromonas_bestiarum_S6_bc6__testmultiplegenomes.RAST.CDS.3577 or Aeromonas_bestiarum_S6_bc6__testmultiplegenomes.RAST.CDS.3581

162. L-valine:proton antiport (rxn44043_c0)
   H+ [extracellular_0] + L-Valine [cytosol_0] <=> H+ [cytosol_0] + L-Valine [extracellular_0]
   Genes: Aeromonas_bestiarum_S6_bc6__testmultiplegenomes.RAST.CDS.152

163. L-valine transport in via proton symport (rxn05669_c0)
   L-Valine [extracellular_0] + H+ [extracellular_0] => L-Valine [cytosol_0] + H+ [cytosol_0]
   Genes: unknown gene